A KEGG organism pathway
Organism: Hyperthermus butylicus (Prokaryotes > Archaea > Thermoproteota > Hyperthermus)
The steps and any description are KEGG's general ones. This genome's genes are matched to them by orthology.

[Genes]
Hbut_1323: Preprotein translocase subunit secY [K03076]
Hbut_1602: Signal recognition particle GTPase [K03110]
Hbut_1662: Signal recognition particle GTPase [K03106; EC 3.6.5.4]
Hbut_0264: Sec-independent secretion pathway protein [K03116]
Hbut_1509: mttA/Hcf106 [K03116]
Hbut_1508: predicted Sec-independent protein secretion pathway component TatC [K03118]

Name of this pathway: Bacterial secretion system - Hyperthermus butylicus
KEGG pathway hbu03070
Class: Environmental Information Processing > Membrane transport
